# Nitrogen metabolism - Kerstersia gyiorum
KEGG pathway kgy00910
Organism: Kerstersia gyiorum (Prokaryotes > Bacteria > Betaproteobacteria > Kerstersia)
The steps and any description are KEGG's general ones. This genome's genes are matched to them by orthology.
Class: Metabolism > Energy metabolism

## Reactions
* Ammonia => L-Glutamine. ATP + L-Glutamate + Ammonia <=> ADP + Orthophosphate + L-Glutamine (R00253, EC 6.3.1.2). Catalysed by glutamine synthetase: EHF36_02740.
* L-Glutamate <=> Ammonia. L-Glutamate + NAD+ + H2O <=> 2-Oxoglutarate + Ammonia + NADH + H+ (R00243, EC 1.4.1.3). Catalysed by glutamate dehydrogenase (NAD(P)+): EHF36_08735.
* L-Glutamate <=> Ammonia. L-Glutamate + NADP+ + H2O <=> 2-Oxoglutarate + Ammonia + NADPH + H+ (R00248, EC 1.4.1.13, 1.4.1.3, 1.4.1.4). Catalysed by glutamate dehydrogenase (NAD(P)+): EHF36_08735; glutamate dehydrogenase (NADP+): EHF36_15110; glutamate synthase (NADPH) large chain: EHF36_16645; glutamate synthase (NADPH) small chain: EHF36_16650.
* L-Glutamine => L-Glutamate. 2 L-Glutamate + NADP+ <=> L-Glutamine + 2-Oxoglutarate + NADPH + H+ (R00114, EC 1.4.1.13). Catalysed by glutamate synthase (NADPH) large chain: EHF36_16645; glutamate synthase (NADPH) small chain: EHF36_16650.
* CO2 => HCO3-. HCO3- + H+ <=> CO2 + H2O (R10092, EC 4.2.1.1). Catalysed by carbonic anhydrase: EHF36_02995.
* 2-Nitropropane => Nitrite. Ethylnitronate + Oxygen + Reduced FMN <=> Acetaldehyde + Nitrite + FMN + H2O (R00025, EC 1.13.12.16). Catalysed by nitronate monooxygenase: EHF36_11095, EHF36_08465.
* Nitrile => Ammonia. Nitrile + 2 H2O <=> Carboxylate + Ammonia (R00540, EC 3.5.5.1). Catalysed by nitrilase: EHF36_09760.
